# Virion - Human immunodeficiency virus - Pteropus vampyrus (large flying fox)
KEGG pathway pvp03260
Organism: Pteropus vampyrus (large flying fox) (Eukaryotes > Animals > Mammals > Chiroptera)
Projected from a reference pathway through KEGG orthologs, so not all of it need apply to this organism.
Class: Genetic Information Processing > Information processing in viruses

Genes:
  105290282: C-C chemokine receptor type 5 [K04180]
  CXCR4 (105288337): C-X-C chemokine receptor type 4 [K04189]
  CD4 (105295953): T-cell surface glycoprotein CD4 [K06454]
  CD209 (105307726): LOW QUALITY PROTEIN: CD209 antigen [K06563]
  105307727: CD209 antigen-like protein C [K06563]
